GDP-L-fucose biosynthesis via de novo pathway in Neosynechococcus sphagnicola sy1

Class: Nucleotide-sugar biosynthesis. Proteins placed by automatic annotation (unreviewed entries).

Sub-pathway: GDP-L-fucose from GDP-alpha-D-mannose
Step 2 of 2: GDP-L-fucose synthase (EC 1.1.1.271). Genes: fcl (DO97_07855, A0A098TJY5)
  GDP-beta-L-fucose + NADP(+) = GDP-4-dehydro-alpha-D-rhamnose + NADPH + H(+) [RHEA:18885]
